Pyridoxal phosphate biosynthesis in Saliniradius amylolyticus HMF8227

Genome GCF_003143555.1 (Gammaproteobacteria); 5 of 8 orthologous groups present.

- PdxB, 4-phosphoerythronate dehydrogenase (COG1052; EC 1.1.1.290): HMF8227_RS06795 (WP_109339457.1, 334 aa), HMF8227_RS09410 (WP_109339939.1, 319 aa)
  4-phospho-D-erythronate + NAD(+) = (R)-3-hydroxy-2-oxo-4-phosphooxybutanoate + NADH + H(+)
- dxs, Deoxyxylulose-5-phosphate synthase (COG1154; EC 2.2.1.7): HMF8227_RS09875 (WP_109340024.1, 623 aa)
  D-glyceraldehyde 3-phosphate + pyruvate + H(+) = 1-deoxy-D-xylulose 5-phosphate + CO2
- pdxA, 4-hydroxy-L-threonine phosphate dehydrogenase PdxA (COG1995; EC 1.1.1.262): HMF8227_RS02230 (WP_109338622.1, 326 aa)
  4-(phosphooxy)-L-threonine + NAD(+) = 3-amino-2-oxopropyl phosphate + CO2 + NADH
- pdxJ, Pyridoxine 5'-phosphate synthase PdxJ (COG0854; EC 2.6.99.2): HMF8227_RS02585 (WP_109338688.1, 245 aa)
  3-amino-2-oxopropyl phosphate + 1-deoxy-D-xylulose 5-phosphate = pyridoxine 5'-phosphate + phosphate + 2 H2O + H(+)
- pdxH, Pyridoxine/pyridoxamine 5'-phosphate oxidase (COG0259; EC 1.4.3.5): HMF8227_RS04530 (WP_109341006.1, 212 aa)
  (1) pyridoxamine 5'-phosphate + O2 + H2O = pyridoxal 5'-phosphate + H2O2 + NH4(+). (2) pyridoxine 5'-phosphate + O2 = pyridoxal 5'-phosphate + H2O2
Not found in this genome: pdxK (COG2240), SNZ1 (COG0214), SNZ2 (COG0311)
